C5-Branched dibasic acid metabolism - Rhizobium bangladeshense
KEGG pathway rban00660
Organism: Rhizobium bangladeshense (Prokaryotes > Bacteria > Alphaproteobacteria > Rhizobium)
Projected from a reference pathway through KEGG orthologs, so not all of it need apply to this organism.
Only part of this genome's gene assignments is listed here.
Class: Metabolism > Carbohydrate metabolism

Isoleucine biosynthesis, pyruvate => 2-oxobutanoate (module M00535, partly present):
1) Pyruvate => (R)-2-Methylmalate. Reaction R07399.
2) (R)-2-Methylmalate <=> 2-Methylmaleate. (R)-2-Methylmalate <=> 2-Methylmaleate + H2O (R03896, EC 4.2.1.35). Catalysed by 3-isopropylmalate/(R)-2-methylmalate dehydratase large subunit: leuC (J2J98_20165); 3-isopropylmalate/(R)-2-methylmalate dehydratase small subunit: leuD (J2J98_20800).
3) 2-Methylmaleate <=> D-erythro-3-Methylmalate. 2-Methylmaleate + H2O <=> D-erythro-3-Methylmalate (R03898, EC 4.2.1.35). Catalysed by 3-isopropylmalate/(R)-2-methylmalate dehydratase large subunit: leuC; 3-isopropylmalate/(R)-2-methylmalate dehydratase small subunit: leuD.
4) D-erythro-3-Methylmalate <=> 2-Oxobutanoate. 2-Oxobutanoate + CO2 + NADH + H+ <=> D-erythro-3-Methylmalate + NAD+ (R00994, EC 1.1.1.85). Catalysed by 3-isopropylmalate dehydrogenase: leuB (J2J98_20810).

Further reactions:
- Pyruvate => (S)-2-Acetolactate. (S)-2-Acetolactate + CO2 <=> 2 Pyruvate (R00226, EC 2.2.1.6). Catalysed by acetolactate synthase I/II/III large subunit: J2J98_14050, J2J98_14520, J2J98_23535; acetolactate synthase I/III small subunit: ilvN (J2J98_14045).
- Itaconate <=> Itaconyl-CoA. ATP + Itaconate + CoA <=> ADP + Orthophosphate + Itaconyl-CoA (R02404, EC 6.2.1.5). Catalysed by succinyl-CoA synthetase alpha subunit: sucD (J2J98_19800); succinyl-CoA synthetase beta subunit: sucC (J2J98_19805).
